Pathway: Steroid biosynthesis - Sturnira hondurensis
KEGG pathway shon00100
Organism: Sturnira hondurensis (Eukaryotes > Animals > Mammals > Chiroptera)
Genes are placed on KEGG's reference pathway by orthology. The organism may not use every step.
Class: Metabolism > Lipid metabolism

[Cholesterol biosynthesis, FPP => cholesterol (module M00101, complete in this genome)]
(1) trans,trans-Farnesyl diphosphate => Presqualene diphosphate. 2 trans,trans-Farnesyl diphosphate <=> Diphosphate + Presqualene diphosphate (R00702, EC 2.5.1.21). Catalysed by farnesyl-diphosphate farnesyltransferase: FDFT1 (118984314).
(2) Presqualene diphosphate => Squalene. Presqualene diphosphate + NADPH + H+ <=> Diphosphate + Squalene + NADP+ (R02872, EC 2.5.1.21). Catalysed by farnesyl-diphosphate farnesyltransferase: FDFT1.
(3) Squalene => (S)-2,3-Epoxysqualene. Squalene + Oxygen + [Reduced NADPH---hemoprotein reductase] <=> (S)-2,3-Epoxysqualene + [Oxidized NADPH---hemoprotein reductase] + H2O (R02874, EC 1.14.14.17). Catalysed by squalene monooxygenase: SQLE (118988668).
(4) (S)-2,3-Epoxysqualene <=> Lanosterol (R03199, EC 5.4.99.7). Catalysed by lanosterol synthase: LSS (119000237).
(5) Lanosterol => 4,4-Dimethyl-5alpha-cholesta-8,14,24-trien-3beta-ol. Lanosterol + 3 [Reduced NADPH---hemoprotein reductase] + 3 Oxygen <=> 4,4-Dimethyl-5alpha-cholesta-8,14,24-trien-3beta-ol + Formate + 3 [Oxidized NADPH---hemoprotein reductase] + 4 H2O (R05640, EC 1.14.14.154). Catalysed by sterol 14alpha-demethylase: CYP51A1 (119000956).
(6) 4,4-Dimethyl-5alpha-cholesta-8,14,24-trien-3beta-ol => 14-Demethyllanosterol. 14-Demethyllanosterol + NADP+ <=> 4,4-Dimethyl-5alpha-cholesta-8,14,24-trien-3beta-ol + NADPH + H+ (R05639, EC 1.3.1.70). Catalysed by Delta14-sterol reductase: TM7SF2 (118991710); Delta14-sterol reductase (lamin-B receptor): LBR (119003171).
(7) 14-Demethyllanosterol => 4alpha-Methylzymosterol-4-carboxylate. 14-Demethyllanosterol + 6 Ferrocytochrome b5 + 3 Oxygen + 6 H+ <=> 4alpha-Methylzymosterol-4-carboxylate + 6 Ferricytochrome b5 + 4 H2O (R07509, EC 1.14.18.9). Catalysed by methylsterol monooxygenase: MSMO1 (118995373).
(8) 4alpha-Methylzymosterol-4-carboxylate => 3-Keto-4-methylzymosterol. 4alpha-Methylzymosterol-4-carboxylate + NADP+ <=> 3-Keto-4-methylzymosterol + NADPH + H+ + CO2 (R07494, EC 1.1.1.170). Catalysed by sterol-4alpha-carboxylate 3-dehydrogenase (decarboxylating): NSDHL (118996037).
(9) 3-Keto-4-methylzymosterol => 4alpha-Methylzymosterol. 3-Keto-4-methylzymosterol + NADPH + H+ <=> 4alpha-Methylzymosterol + NADP+ (R07495, EC 1.1.1.270). Catalysed by 17beta-estradiol 17-dehydrogenase / 3beta-hydroxysteroid 3-dehydrogenase: HSD17B7 (118979201).
(10) 4alpha-Methylzymosterol => 4alpha-Carboxy-5alpha-cholesta-8,24-dien-3beta-ol. 4alpha-Methylzymosterol + 6 Ferrocytochrome b5 + 3 Oxygen + 6 H+ <=> 4alpha-Carboxy-5alpha-cholesta-8,24-dien-3beta-ol + 6 Ferricytochrome b5 + 4 H2O (R12403, EC 1.14.18.9). Catalysed by methylsterol monooxygenase: MSMO1.
(11) 4alpha-Carboxy-5alpha-cholesta-8,24-dien-3beta-ol => Zymosterone. 4alpha-Carboxy-5alpha-cholesta-8,24-dien-3beta-ol + NADP+ <=> Zymosterone + NADPH + H+ + CO2 (R12404, EC 1.1.1.170). Catalysed by sterol-4alpha-carboxylate 3-dehydrogenase (decarboxylating): NSDHL.
(12) Zymosterone => Zymosterol. Zymosterone + NADPH + H+ <=> Zymosterol + NADP+ (R12405, EC 1.1.1.270). Catalysed by 17beta-estradiol 17-dehydrogenase / 3beta-hydroxysteroid 3-dehydrogenase: HSD17B7.
(13) Zymosterol <=> 5alpha-Cholest-8-en-3beta-ol. Zymosterol + NADPH + H+ <=> 5alpha-Cholest-8-en-3beta-ol + NADP+ (R07498, EC 1.3.1.72). Catalysed by Delta24-sterol reductase: DHCR24 (118984954).
(14) 5alpha-Cholest-8-en-3beta-ol => Lathosterol. Lathosterol <=> 5alpha-Cholest-8-en-3beta-ol (R03353, EC 5.3.3.5). Catalysed by cholestenol Delta-isomerase: EBP (118998312).
(15) Lathosterol => 7-Dehydrocholesterol. Lathosterol + 2 Ferrocytochrome b5 + Oxygen + 2 H+ <=> 7-Dehydrocholesterol + 2 Ferricytochrome b5 + 2 H2O (R07215, EC 1.14.19.20). Catalysed by Delta7-sterol 5-desaturase: SC5D (118975222).
(16) 7-Dehydrocholesterol => Cholesterol. Cholesterol + NAD+ <=> 7-Dehydrocholesterol + NADH + H+ (R01451, EC 1.3.1.21). Catalysed by 7-dehydrocholesterol reductase: DHCR7 (118998403). Alternatively: Cholesterol + NADP+ <=> 7-Dehydrocholesterol + NADPH + H+ (R01456, EC 1.3.1.21). Catalysed by 7-dehydrocholesterol reductase: DHCR7.

[Cholecalciferol biosynthesis (module M00103, complete in this genome)]
(1) 7-Dehydrocholesterol => Vitamin D3. 7-Dehydrocholesterol + hn <=> Vitamin D3 (R03311). Non-enzymatic.
(2) Vitamin D3 => Calcidiol. Calcidiol + [Oxidized NADPH---hemoprotein reductase] + H2O <=> Vitamin D3 + [Reduced NADPH---hemoprotein reductase] + Oxygen (R03611, EC 1.14.14.24). Catalysed by vitamin D 25-hydroxylase: CYP2R1 (118989725).
(3) Calcidiol => Calcitriol. Calcidiol + 2 Reduced adrenal ferredoxin + 2 H+ + Oxygen <=> Calcitriol + Oxidized adrenal ferredoxin + H2O (R03610, EC 1.14.15.18). Catalysed by calcidiol 1-monooxygenase (25-hydroxyvitamin D3 1alpha-hydroxylase): CYP27B1 (118975885).

[Further reactions]
- Obtusifoliol => 4alpha-Methyl-5alpha-ergosta-8,14,24(28)-trien-3beta-ol. Obtusifoliol + 3 [Reduced NADPH---hemoprotein reductase] + 3 Oxygen <=> 4alpha-Methyl-5alpha-ergosta-8,14,24(28)-trien-3beta-ol + Formate + 3 [Oxidized NADPH---hemoprotein reductase] + 4 H2O (R05731, EC 1.14.14.154). Catalysed by sterol 14alpha-demethylase: CYP51A1.
- 4alpha-Methyl-5alpha-ergosta-8,14,24(28)-trien-3beta-ol => 4alpha-Methylfecosterol. 4alpha-Methyl-5alpha-ergosta-8,14,24(28)-trien-3beta-ol + NADPH + H+ <=> 4alpha-Methylfecosterol + NADP+ (R07483, EC 1.3.1.70). Catalysed by Delta14-sterol reductase: TM7SF2.
- 4alpha-Methylfecosterol <=> 24-Methylenelophenol (R07484, EC 5.3.3.5). Catalysed by cholestenol Delta-isomerase: EBP.
- Delta7-Avenasterol => 5-Dehydroavenasterol. Delta7-Avenasterol + 2 Ferrocytochrome b5 + Oxygen + 2 H+ <=> 5-Dehydroavenasterol + 2 Ferricytochrome b5 + 2 H2O (R07486, EC 1.14.19.20). Catalysed by Delta7-sterol 5-desaturase: SC5D.
- 5-Dehydroavenasterol <=> Isofucosterol (R07487, EC 1.3.1.21). Catalysed by 7-dehydrocholesterol reductase: DHCR7.
- Isofucosterol => beta-Sitosterol. Isofucosterol + NADPH + H+ <=> beta-Sitosterol + NADP+ (R07488, EC 1.3.1.-). Catalysed by Delta24-sterol reductase: DHCR24.
- Episterol => 5-Dehydroepisterol. Episterol + 2 Ferrocytochrome b5 + Oxygen + 2 H+ <=> 5-Dehydroepisterol + 2 Ferricytochrome b5 + 2 H2O (R07491, EC 1.14.19.20). Catalysed by Delta7-sterol 5-desaturase: SC5D.
- 5-Dehydroepisterol <=> 24-Methylenecholesterol (R07492, EC 1.3.1.21). Catalysed by 7-dehydrocholesterol reductase: DHCR7.
- 24-Methylenecholesterol => Campesterol. 24-Methylenecholesterol + NADPH + H+ <=> Campesterol + NADP+ (R07493, EC 1.3.1.-). Catalysed by Delta24-sterol reductase: DHCR24.
- Episterol => 5,7,24(28)-Ergostatrienol. Episterol + 2 Ferrocytochrome b5 + Oxygen + 2 H+ <=> 5,7,24(28)-Ergostatrienol + 2 Ferricytochrome b5 + 2 H2O (R07505). Catalysed by Delta7-sterol 5-desaturase: SC5D.
- 24-Methylenecholesterol => 24-epi-Campesterol. 24-Methylenecholesterol + NADPH + H+ <=> 24-epi-Campesterol + NADP+ (R11096, EC 1.3.1.-). Catalysed by Delta24-sterol reductase: DHCR24.
- Lanosterol <=> 24,25-Dihydrolanosterol. Lanosterol + NADPH + H+ <=> 24,25-Dihydrolanosterol + NADP+ (R03689, EC 1.3.1.72). Catalysed by Delta24-sterol reductase: DHCR24.
- Lanosterol => 4,4-Dimethyl-5alpha-cholesta-8,14,24-trien-3beta-ol. Lanosterol + 6 Reduced ferredoxin + 6 H+ + 3 Oxygen <=> 4,4-Dimethyl-5alpha-cholesta-8,14,24-trien-3beta-ol + Formate + 6 Oxidized ferredoxin + 4 H2O (R12323, EC 1.14.15.36). Catalysed by sterol 14alpha-demethylase: CYP51A1.
- 14-Demethyllanosterol <=> 4,4-Dimethyl-5alpha-cholesta-8-en-3beta-ol. 14-Demethyllanosterol + NADPH + H+ <=> 4,4-Dimethyl-5alpha-cholesta-8-en-3beta-ol + NADP+ (R07499, EC 1.3.1.72). Catalysed by Delta24-sterol reductase: DHCR24.
- Zymosterol <=> 5alpha-Cholesta-7,24-dien-3beta-ol (R04804, EC 5.3.3.5). Catalysed by cholestenol Delta-isomerase: EBP.
- 7-Dehydrodesmosterol <=> 7-Dehydrocholesterol. 7-Dehydrodesmosterol + NADPH + H+ <=> 7-Dehydrocholesterol + NADP+ (R07507, EC 1.3.1.72). Catalysed by Delta24-sterol reductase: DHCR24.
- Lathosterol <=> 5alpha-Cholesta-7,24-dien-3beta-ol. Lathosterol + NADP+ <=> 5alpha-Cholesta-7,24-dien-3beta-ol + NADPH + H+ (R05703, EC 1.3.1.72). Catalysed by Delta24-sterol reductase: DHCR24.
- Cholesterol <=> Desmosterol. Cholesterol + NADP+ <=> Desmosterol + H+ + NADPH (R01457, EC 1.3.1.72). Catalysed by Delta24-sterol reductase: DHCR24.
- Cholesterol <=> Cholesterol ester. Acyl-CoA + Cholesterol <=> CoA + Cholesterol ester (R01461, EC 2.3.1.26). Catalysed by sterol O-acyltransferase: SOAT1 (118979108).
- Cholesterol ester => Cholesterol. Cholesterol ester + H2O <=> Cholesterol + Fatty acid (R01462, EC 3.1.1.13). Catalysed by lysosomal acid lipase/cholesteryl ester hydrolase: LIPA (118987958); bile salt-stimulated lipase: CEL (118980305).
- Calcidiol => Secalciferol. Calcidiol + 2 Reduced adrenal ferredoxin + 2 H+ + Oxygen <=> Secalciferol + 2 Oxidized adrenal ferredoxin + H2O (R09516, EC 1.14.15.16). Catalysed by vitamin D3 24-hydroxylase: CYP24A1 (118996516).
- Calcitriol => Calcitetrol. Calcitriol + 2 Reduced adrenal ferredoxin + 2 H+ + Oxygen <=> Calcitetrol + 2 Oxidized adrenal ferredoxin + H2O (R09515, EC 1.14.15.16). Catalysed by vitamin D3 24-hydroxylase: CYP24A1.

[Modules complete in this genome]
- Cholecalciferol biosynthesis (M00103)
- Cholesterol biosynthesis, FPP => cholesterol (M00101)
